Organism: Sequoiadendron giganteum
Source: MapMan bin assignment (PLAZA 5.0)

Class I interference-sensitive pathway (6):
SEGI_00597, SEGI_13289, SEGI_16076, SEGI_21694, SEGI_27299, SEGI_29467

Class II interference-insensitive pathway (8):
SEGI_23823, SEGI_21897, SEGI_11980, SEGI_25471, SEGI_12628, SEGI_11905, SEGI_17125, SEGI_08899

RTR Holliday junction dissolution complex (1):
SEGI_22596

FANCM-MHF DNA remodeling complex (3):
SEGI_23865, SEGI_09674, SEGI_10153

FIGL1-FLIP regulator complex (2):
SEGI_09594, SEGI_21616

MapMan bin: Cell cycle organisation > mitosis and meiosis > meiotic recombination > meiotic crossover
Identifier: 13.3.5.5
Parent bin: Cell cycle organisation > mitosis and meiosis > meiotic recombination
Child terms with annotated genes: Cell cycle organisation > mitosis and meiosis > meiotic recombination > meiotic crossover > class I interference-sensitive crossover pathway (6); Cell cycle organisation > mitosis and meiosis > meiotic recombination > meiotic crossover > class II interference-insensitive crossover pathway (8); Cell cycle organisation > mitosis and meiosis > meiotic recombination > meiotic crossover > RTR Holliday junction dissolution complex (1); Cell cycle organisation > mitosis and meiosis > meiotic recombination > meiotic crossover > FANCM-MHF DNA remodeling complex (3); Cell cycle organisation > mitosis and meiosis > meiotic recombination > meiotic crossover > FIGL1-FLIP meiotic crossover regulator complex (2)
